L-asparagine biosynthesis in Salmonella enterica subsp. arizonae serovar 62:z4,z23:-

Class: Amino-acid biosynthesis. Proteins placed by automatic annotation (unreviewed entries).

Sub-pathway: L-asparagine from L-aspartate (ammonia route)
Step 1 of 1: aspartate--ammonia ligase (EC 6.3.1.1). Genes: asnA (SARI_03773, A9MJQ6)
  L-aspartate + NH4(+) + ATP = L-asparagine + AMP + diphosphate + H(+) [RHEA:11372]
